# Nucleotide excision repair - Urechidicola croceus
KEGG pathway lul03420
Organism: Urechidicola croceus (Prokaryotes > Bacteria > Bacteroidota > Urechidicola)
The steps and any description are KEGG's general ones. This genome's genes are matched to them by orthology.
Only part of this genome's gene assignments is listed here.
Class: Genetic Information Processing > Replication and repair

Nucleotide excision repair (NER) is a mechanism to recognize and repair bulky DNA damage caused by compounds, environmental carcinogens, and exposure to UV-light. In humans hereditary defects in the NER pathway are linked to at least three diseases: xeroderma pigmentosum (XP), Cockayne syndrome (CS), and trichothiodystrophy (TTD). The repair of damaged DNA involves at least 30 polypeptides within two different sub-pathways of NER known as transcription-coupled repair (TCR-NER) and global genome repair (GGR-NER). TCR refers to the expedited repair of lesions located in the actively transcribed strand of genes by RNA polymerase II (RNAP II). In GGR-NER the first step of damage recognition involves XPC-hHR23B complex together with XPE complex (in prokaryotes, uvrAB complex). The following steps of GGR-NER and TCR-NER are similar.

Genes:
  LPB138_12650: DNA polymerase I [K02335; EC 2.7.7.7]
